DUMP biosynthesis in Marixanthomonas spongiae

Class: Pyrimidine metabolism. Proteins placed by automatic annotation (unreviewed entries).

Sub-pathway: dUMP from dCTP (dUTP route)
Step 2 of 2: dUTP diphosphatase (EC 3.6.1.23). Genes: dut (DDV96_06660, A0A2U0I1V2)
  dUTP + H2O = dUMP + diphosphate + H(+) [RHEA:10248]
